Organism: Rhodoferax lacus. Proteins placed by automatic annotation (unreviewed entries).

Member: molybdopterin synthase (EC 2.8.1.12). Genes: DIC66_02490 (A0A3E1RHA3)
  2 [molybdopterin-synthase sulfur-carrier protein]-C-terminal-Gly-aminoethanethioate + cyclic pyranopterin phosphate + H2O = molybdopterin + 2 [molybdopterin-synthase sulfur-carrier protein]-C-terminal Gly-Gly + 2 H(+) [RHEA:26333]
Member: molybdopterin adenylyltransferase (EC 2.7.7.75). Genes: DIC66_12010 (A0A3E1RCG3)
  molybdopterin + ATP + H(+) = adenylyl-molybdopterin + diphosphate [RHEA:31331]
Member: molybdopterin molybdotransferase (EC 2.10.1.1). Genes: DIC66_10900 (A0A3E1REG8), DIC66_02500 (A0A3E1RHB5)
  adenylyl-molybdopterin + molybdate = Mo-molybdopterin + AMP + H(+) [RHEA:35047]
Member: GTP 3',8-cyclase (EC 4.1.99.22). Genes: moaA (DIC66_10910, A0A3E1RD92)
  GTP + AH2 + S-adenosyl-L-methionine = (8S)-3',8-cyclo-7,8-dihydroguanosine 5'-triphosphate + 5'-deoxyadenosine + L-methionine + A + H(+) [RHEA:49576]
Member: cyclic pyranopterin monophosphate synthase (EC 4.6.1.17). Genes: moaC (DIC66_12990, A0A3E1RB17)
  (8S)-3',8-cyclo-7,8-dihydroguanosine 5'-triphosphate = cyclic pyranopterin phosphate + diphosphate [RHEA:49580]
Other members. Genes: moaD (DIC66_02495, A0A3E1RH99)

Pathway: molybdopterin biosynthesis (cofactor biosynthesis) in Rhodoferax lacus.
